Organism: Aliidongia dinghuensis. Proteins placed by automatic annotation (unreviewed entries).

Sub-pathway: dimethylallyl diphosphate from (2E)-4-hydroxy-3-methylbutenyl diphosphate
Step 1 of 1: 4-hydroxy-3-methylbut-2-enyl diphosphate reductase (EC 1.17.7.4). Genes: ispH (GCM10011611_49430, A0A8J2YXM5)
  isopentenyl diphosphate + 2 oxidized [2Fe-2S]-[ferredoxin] + H2O = (2E)-4-hydroxy-3-methylbut-2-enyl diphosphate + 2 reduced [2Fe-2S]-[ferredoxin] + 2 H(+) [RHEA:24488]
  dimethylallyl diphosphate + 2 oxidized [2Fe-2S]-[ferredoxin] + H2O = (2E)-4-hydroxy-3-methylbut-2-enyl diphosphate + 2 reduced [2Fe-2S]-[ferredoxin] + 2 H(+) [RHEA:24825]

Pathway: dimethylallyl diphosphate biosynthesis (isoprenoid biosynthesis) in Aliidongia dinghuensis.
